Butanoate metabolism in Anaerococcus obesiensis ph10
Subsystem of AGORA2 Anaerococcus obesiensis ph10, a genome-scale metabolic model of Anaerococcus obesiensis ph10, version 2.01. It holds 6 reactions and 4 genes.

reaction | equation | compartment | EC | gene rule | PMID
ACOAD1i: acyl-CoA dehydrogenase (butanoyl-CoA) | crotonoyl-CoA(4-) + H+ + NADH -> Butanoyl-CoA + NAD+ | cytosol | - | HGAG_RS11295 or HGAG_RS04680 | -
BTCOAACCOAT: Butyryl-CoA:acetate CoA-transferase | Acetate + Butanoyl-CoA -> Acetyl-CoA + Butyrate | cytosol | 2.8.3.8 | - | -
BTCOADH: Conversion of crotonoyl-CoA to butyryl-CoA by Bcd-Etf complex | crotonoyl-CoA(4-) + Oxidized ferredoxin + 2 H+ + 2 NADH <-> Butanoyl-CoA + Reduced ferredoxin + 2 NAD+ | cytosol | - | - | -
FDNADOX_H: Ferredoxin:NAD oxidoreductase, generating a proton motive force | Reduced ferredoxin [cytosol] + NAD+ [cytosol] <-> Oxidized ferredoxin [cytosol] + H+ [extracellular space] + NADH [cytosol] | several | 1.18.1.3 | - | -
PHPB2i: acetoacetyl-CoA reductase reversible | Acetoacetyl-CoA + H+ + NADPH -> (S)-3-hydroxybutanoyl-CoA(4-) + NADP+ | cytosol | - | HGAG_RS04660 or HGAG_RS10180 | -
3HBCOAE: (S)-3-Hydroxybutanoyl-coa[c] 3-epimerase | (S)-3-hydroxybutanoyl-CoA(4-) <-> (R)-3-hydroxybutanoyl-CoA(4-) | cytosol | 5.1.2.3 | - | -

Genes: HGAG_RS11295, HGAG_RS04680, HGAG_RS04660, HGAG_RS10180